FAD biosynthesis in Marinicauda pacifica

Class: Cofactor biosynthesis. Proteins placed by automatic annotation (unreviewed entries).

Sub-pathway: FAD from FMN
Step 1 of 1: FAD synthase (EC 2.7.7.2); riboflavin kinase (EC 2.7.1.26). Genes: ribF (E5162_06840, A0A4S2HA43)
  FMN + ATP + H(+) = FAD + diphosphate [RHEA:17237]
  riboflavin + ATP = FMN + ADP + H(+) [RHEA:14357]
